Organism: Armillaria solidipes. Proteins placed by automatic annotation (unreviewed entries).

Sub-pathway: L-leucine from 3-methyl-2-oxobutanoate
Step 2 of 4: 3-isopropylmalate dehydratase (EC 4.2.1.33). Genes: ARMSODRAFT_953443 (A0A2H3CA08)
  (2R,3S)-3-isopropylmalate = (2S)-2-isopropylmalate [RHEA:32287]
Step 3 of 4: 3-isopropylmalate dehydrogenase (EC 1.1.1.85). Genes: ARMSODRAFT_956547 (A0A2H3BFV5)
  (2R,3S)-3-isopropylmalate + NAD(+) = 4-methyl-2-oxopentanoate + CO2 + NADH [RHEA:32271]

Pathway: L-leucine biosynthesis (amino-acid biosynthesis) in Armillaria solidipes.
